Vitamin B6 metabolism - Microbacterium hominis
KEGG pathway mhos00750
Organism: Microbacterium hominis (Prokaryotes > Bacteria > Actinomycetota > Microbacterium)
Projected from a reference pathway through KEGG orthologs, so not all of it need apply to this organism.
Only part of this genome's gene assignments is listed here.
Class: Metabolism > Metabolism of cofactors and vitamins

[Reactions]
* 2-Oxo-3-hydroxy-4-phosphobutanoate <=> O-Phospho-4-hydroxy-L-threonine. O-Phospho-4-hydroxy-L-threonine + 2-Oxoglutarate <=> 2-Oxo-3-hydroxy-4-phosphobutanoate + L-Glutamate (R05085, EC 2.6.1.52). Catalysed by phosphoserine aminotransferase: CXR34_05835.
* Pyridoxal => Pyridoxal phosphate. ATP + Pyridoxal <=> ADP + Pyridoxal phosphate (R00174, EC 2.7.1.35). Catalysed by pyridoxine kinase: CXR34_10710.
* Pyridoxine => Pyridoxine phosphate. ATP + Pyridoxine <=> ADP + Pyridoxine phosphate (R01909, EC 2.7.1.35). Catalysed by pyridoxine kinase: CXR34_10710.
* Pyridoxamine => Pyridoxamine phosphate. ATP + Pyridoxamine <=> ADP + Pyridoxamine phosphate (R02493, EC 2.7.1.35). Catalysed by pyridoxine kinase: CXR34_10710.
